Organism: Tenacibaculum caenipelagi. Proteins placed by automatic annotation (unreviewed entries).

Sub-pathway: dinitrogen from nitrate
Step 2 of 4: nitrite reductase (NO-forming) (EC 1.7.2.1). Genes: DFQ07_2129 (A0A4R6TCG2)
  nitric oxide + Fe(III)-[cytochrome c] + H2O = Fe(II)-[cytochrome c] + nitrite + 2 H(+) [RHEA:15233]

Pathway: nitrate reduction (denitrification) (nitrogen metabolism) in Tenacibaculum caenipelagi.
